Organism: Pyrobaculum oguniense TE7. Proteins placed by automatic annotation (unreviewed entries).

Other members. Genes: Pogu_2086 (H6QCR7)

Pathway: galactose metabolism (carbohydrate metabolism) in Pyrobaculum oguniense TE7.
